A KEGG organism pathway
Organism: Psittacula echo (Mauritius parakeet) (Eukaryotes > Animals > Birds > Psittaciformes)
The steps and any description are KEGG's general ones. This genome's genes are matched to them by orthology.
Only part of this genome's gene assignments is listed here.

## Reactions
L-Citrulline + L-Aspartate => N-(L-Arginino)succinate. ATP + L-Citrulline + L-Aspartate <=> AMP + Diphosphate + N-(L-Arginino)succinate (R01954, EC 6.3.4.5). Catalysed by argininosuccinate synthase: ASS1 (308227803).
L-Glutamine => Carbamoyl phosphate. 2 ATP + L-Glutamine + HCO3- + H2O <=> 2 ADP + Orthophosphate + L-Glutamate + Carbamoyl phosphate (R00575, EC 6.3.5.5). Catalysed by carbamoyl-phosphate synthase / aspartate carbamoyltransferase / dihydroorotase: CAD (308220030).
L-Arginine <=> L-Citrulline. 2 L-Arginine + 4 Oxygen + 3 NADPH + 3 H+ <=> 2 Nitric oxide + 2 L-Citrulline + 3 NADP+ + 4 H2O (R00557, EC 1.14.13.39). Catalysed by nitric-oxide synthase, brain: NOS1 (308226716); nitric-oxide synthase, inducible: NOS2 (308227593).
L-Glutamine => Ammonia. L-Glutamine + H2O <=> L-Glutamate + Ammonia (R00256, EC 6.3.5.5). Catalysed by carbamoyl-phosphate synthase / aspartate carbamoyltransferase / dihydroorotase: CAD.

Name of this pathway: Arginine biosynthesis - Psittacula echo (Mauritius parakeet)
KEGG pathway pech00220
Class: Metabolism > Amino acid metabolism
